oxalate degradation VI

Organism: Saccharum spontaneum
Source: WildsugarcaneCyc enzyme list, placed on PMN pathways by enzyme name (computationally predicted pathway/genome database)

Identifier: PWY-7985
Pathway class: Oxalate Degradation
Evidence in the reference record: computational

Summary (from the reference record of this pathway):
Oxalate is the most oxidized two-carbon compound. It is made in high concentrations by some plants and fungi and can reach high micromolar concentrations in soil. Oxalate is toxic to mammals but is metabolized by many bacteria and plants by various pathways. In high concentrations, it causes death in humans and animals because of its corrosive effects, while smaller amounts can cause various pathological disorders, including hyperoxaluria, calcium oxalate stones, pyridoxine deficiency, and even renal failure. In oxalate-accumulating plants, calcium oxalate crystal accumulation occurs in specialized idioblast cells. The crystals are thought to deter herbivore feeding [PMID 16514014] and may also serve a role in regulating free calcium levels [PMID 15862089]. EC 6.2.1.8, oxalate—CoA ligase, the key enzyme in this pathway, was originally reported from extracts of seeds from peas [PMID 13705596, 16655888] and eventually also from lupin, pumpkin and wheat germ [PMID 4288975]. The AAE3 gene that encodes the enzyme in Arabidopsis thaliana was discovered many years later. Assays with several carboxylic and fatty acids yielded very low activity, indicating that the enzyme is highly specific for oxalate. Two mutant strains were shown to have three-fold higher levels of oxalate compared with the wild type and to have reduced and delayed germination, indicating that the enzyme is required in Arabidopsis for oxalate degradation [PMID 22447686]. Studies of the orthologous enzyme from yeast suggested that the enzyme catalyzes the first step in an oxalate degradation pathway. Since no other oxalate degrading enzymes such as EC 4.1.1.2, oxalate decarboxylase, or EC 1.2.3.4, oxalate oxidase, have been found in yeast, the AAE3-dependent pathway of oxalate degradation may be the sole pathway of degrading oxalate to CO2 in yeast [PMID 24291261].

Reaction steps:
1. coenzyme A + oxalate + ATP => oxalyl-CoA + diphosphate + AMP (EC 6.2.1.8; OXALATE--COA-LIGASE-RXN)
   no enzyme is linked to this step in the database
2. H+ + oxalyl-CoA => CO2 + formyl-CoA (EC 4.1.1.8; OXALYL-COA-DECARBOXYLASE-RXN)
   enzyme: oxalyl-CoA decarboxylase, encoded by SSPON.03G0022050-1A, SSPON.03G0022050-2B, SSPON.03G0022050-3C, SSPON.03G0022050-4D
3. H2O + formyl-CoA => H+ + formate + coenzyme A (EC 3.1.2.10; FORMYL-COA-HYDROLASE-RXN)
   no enzyme is linked to this step in the database
4. formate + NAD+ => CO2 + NADH (EC 1.17.1.9; 1.2.1.2-RXN)
   enzyme: formate dehydrogenase, encoded by SSPON.04G0023090-2D, SSPON.08G0008780-3C, SSPON.08G0008780-1A, SSPON.08G0008780-2B, SSPON.08G0026860-1C, SSPON.08G0008780-4D, SSPON.04G0023090-1B

Genes (11): SSPON.03G0022050-1A, SSPON.03G0022050-2B, SSPON.03G0022050-3C, SSPON.03G0022050-4D, SSPON.04G0023090-2D, SSPON.08G0008780-3C, SSPON.08G0008780-1A, SSPON.08G0008780-2B, SSPON.08G0026860-1C, SSPON.08G0008780-4D, SSPON.04G0023090-1B
